RNA processing > RNA modification > N6-threonylcarbamoylation > KEOPS/EKC threonylcarbamoyl-AMP synthase complex
Cenchrus purpureus, MapMan bin assignment (PLAZA 5.0)

Identifier: 16.5.2.2
Parent bin: RNA processing > RNA modification > N6-threonylcarbamoylation
Child terms with annotated genes: RNA processing > RNA modification > N6-threonylcarbamoylation > KEOPS/EKC threonylcarbamoyl-AMP synthase complex > component KAE1 (2); RNA processing > RNA modification > N6-threonylcarbamoylation > KEOPS/EKC threonylcarbamoyl-AMP synthase complex > component BUD32 (3); RNA processing > RNA modification > N6-threonylcarbamoylation > KEOPS/EKC threonylcarbamoyl-AMP synthase complex > component CGI121 (1); RNA processing > RNA modification > N6-threonylcarbamoylation > KEOPS/EKC threonylcarbamoyl-AMP synthase complex > component PCC1 (2)

RNA processing > RNA modification > N6-threonylcarbamoylation > KEOPS/EKC threonylcarbamoyl-AMP synthase complex > component KAE1 (2):
- GWHGAORA004195
- GWHGAORA039144

RNA processing > RNA modification > N6-threonylcarbamoylation > KEOPS/EKC threonylcarbamoyl-AMP synthase complex > component BUD32 (3):
- GWHGAORA018021
- GWHGAORA018031
- GWHGAORA052440

RNA processing > RNA modification > N6-threonylcarbamoylation > KEOPS/EKC threonylcarbamoyl-AMP synthase complex > component CGI121 (1):
GWHGAORA033450

RNA processing > RNA modification > N6-threonylcarbamoylation > KEOPS/EKC threonylcarbamoyl-AMP synthase complex > component PCC1 (2):
- GWHGAORA031472
- GWHGAORA044940
